One subsystem of Photobacterium_phosphoreum_MAG_02_testmultiplegenomes (TheMEMOLab/SalmonMicrobialGenomeAtlas_SMGA), a genome-scale metabolic model of Photobacterium phosphoreum: 9 reactions and 11 genes.
The model file names no subsystems; reactions are grouped by the subsystem or pathway that their identifiers have in BiGG, VMH, KEGG or MetaCyc, so a group may be only a fragment of its pathway.

1. GTP 7 8 8 9 dihydrolase diphosphate forming, EC 3.5.4.25
   3 H2O + GTP => 3 H+ + Diphosphate + Formate + 2 5 Diamino 6 hydroxy 4 5 phosphoribosylamino pyrimidine  (cytosol)
   Genes: Photobacterium_phosphoreum_MAG_02__testmultiplegenomes.RAST.CDS.2081 or Photobacterium_phosphoreum_MAG_02__testmultiplegenomes.RAST.CDS.3646 or Photobacterium_phosphoreum_MAG_02__testmultiplegenomes.RAST.CDS.3321 or Photobacterium_phosphoreum_MAG_02__testmultiplegenomes.RAST.CDS.3323

2. 2 5 Diamino 6 hydroxy 4 5 phosphoribosylamino pyrimidine 2 aminohydrolase, EC 3.5.4.26
   H2O + H+ + 2 5 Diamino 6 hydroxy 4 5 phosphoribosylamino pyrimidine => Ammonium + 5-Amino-6-(5'-phosphoribosylamino)uracil  (cytosol)
   Genes: Photobacterium_phosphoreum_MAG_02__testmultiplegenomes.RAST.CDS.949 or Photobacterium_phosphoreum_MAG_02__testmultiplegenomes.RAST.CDS.2083

3. 5 amino 6 5 phosphoribitylaminouracil NADP plus 1 oxidoreductase, EC 1.1.1.193
   NADP+ + 5-Amino-6-(5'-phosphoribitylamino)uracil <=> H+ + NADPH + 5-Amino-6-(5'-phosphoribosylamino)uracil  (cytosol)
   Genes: Photobacterium_phosphoreum_MAG_02__testmultiplegenomes.RAST.CDS.2083

4. D ribulose 5 phosphate formate lyase L 3 4 dihydroxybutan 2 one 4 phosphate forming, EC 4.1.99.12
   D-Ribulose 5-phosphate => H+ + Formate + 3,4-dihydroxy-2-butanone 4-phosphate  (cytosol)
   Genes: Photobacterium_phosphoreum_MAG_02__testmultiplegenomes.RAST.CDS.3323 or Photobacterium_phosphoreum_MAG_02__testmultiplegenomes.RAST.CDS.2081

5. 5 amino 6 D ribitylaminouracil butanedionetransferase, EC 2.5.1.78
   4-(1-D-Ribitylamino)-5-aminouracil + 3,4-dihydroxy-2-butanone 4-phosphate => 2 H2O + H+ + Phosphate + 6,7-Dimethyl-8-(1-D-ribityl)lumazine  (cytosol)
   Genes: Photobacterium_phosphoreum_MAG_02__testmultiplegenomes.RAST.CDS.2080 or Photobacterium_phosphoreum_MAG_02__testmultiplegenomes.RAST.CDS.3322

6. 6 7 Dimethyl 8 1 D ribityllumazine 6 7 dimethyl 8 1 D ribityllumazine 2 3 butanediyltransferase, EC 2.5.1.9
   H+ + 2 6,7-Dimethyl-8-(1-D-ribityl)lumazine => Riboflavin + 4-(1-D-Ribitylamino)-5-aminouracil  (cytosol)
   Genes: Photobacterium_phosphoreum_MAG_02__testmultiplegenomes.RAST.CDS.3359 or Photobacterium_phosphoreum_MAG_02__testmultiplegenomes.RAST.CDS.2082

7. ATP riboflavin 5 phosphotransferase, EC 2.7.1.26
   ATP + Riboflavin <=> H+ + ADP + FMN  (cytosol)
   Genes: Photobacterium_phosphoreum_MAG_02__testmultiplegenomes.RAST.CDS.4440

8. ATP FMN adenylyltransferase, EC 2.7.7.2
   ATP + FMN => Diphosphate + FAD  (cytosol)
   Genes: Photobacterium_phosphoreum_MAG_02__testmultiplegenomes.RAST.CDS.4440

9. 2 5 diamino 6 ribitylamino 43H pyrimidinone 5 phosphate deaminase, EC 3.5.4.-
   H2O + H+ + 2,5-diamino-6-ribitylamino-4(3H)-pyrimidinone 5'-phosphate => Ammonium + 5-Amino-6-(5'-phosphoribitylamino)uracil  (cytosol)
   Genes: Photobacterium_phosphoreum_MAG_02__testmultiplegenomes.RAST.CDS.949 or Photobacterium_phosphoreum_MAG_02__testmultiplegenomes.RAST.CDS.2083

Genes: Photobacterium_phosphoreum_MAG_02__testmultiplegenomes.RAST.CDS.3359, Photobacterium_phosphoreum_MAG_02__testmultiplegenomes.RAST.CDS.2082, Photobacterium_phosphoreum_MAG_02__testmultiplegenomes.RAST.CDS.4440, Photobacterium_phosphoreum_MAG_02__testmultiplegenomes.RAST.CDS.2081, Photobacterium_phosphoreum_MAG_02__testmultiplegenomes.RAST.CDS.3646, Photobacterium_phosphoreum_MAG_02__testmultiplegenomes.RAST.CDS.3321, Photobacterium_phosphoreum_MAG_02__testmultiplegenomes.RAST.CDS.3323, Photobacterium_phosphoreum_MAG_02__testmultiplegenomes.RAST.CDS.2083, Photobacterium_phosphoreum_MAG_02__testmultiplegenomes.RAST.CDS.949, Photobacterium_phosphoreum_MAG_02__testmultiplegenomes.RAST.CDS.2080, Photobacterium_phosphoreum_MAG_02__testmultiplegenomes.RAST.CDS.3322

Subsystem: Riboflavin metabolism